L-histidine degradation into L-glutamate in Pseudonocardia sediminis

Class: Amino-acid degradation. Proteins placed by automatic annotation (unreviewed entries).

Sub-pathway: N-formimidoyl-L-glutamate from L-histidine
Step 2 of 3: urocanate hydratase (EC 4.2.1.49). Genes: hutU (EV383_3972, A0A4Q7UZ49)
  4-imidazolone-5-propanoate = trans-urocanate + H2O [RHEA:13101]
Step 3 of 3: imidazolonepropionase (EC 3.5.2.7). Genes: hutI (EV383_3975, A0A4Q7V0X4)
  4-imidazolone-5-propanoate + H2O = N-formimidoyl-L-glutamate [RHEA:23660]
